Bacterial cellulose biosynthesis in Dokdonia donghaensis DSW-1

Class: Glycan metabolism. Proteins placed by automatic annotation (unreviewed entries).

Other members. Genes: NV36_03345 (A0A0A2GS18)
